Organism: Lactobacillus porci. Proteins placed by automatic annotation (unreviewed entries).

Sub-pathway: AMP from IMP
Step 1 of 2: adenylosuccinate synthase (EC 6.3.4.4). Genes: purA (FYJ62_07020, A0A6A8MEZ9)
  IMP + L-aspartate + GTP = N(6)-(1,2-dicarboxyethyl)-AMP + GDP + phosphate + 2 H(+) [RHEA:15753]
Step 2 of 2: adenylosuccinate lyase (EC 4.3.2.2). Genes: purB (FYJ62_03395, A0A6A8MAG6)
  N(6)-(1,2-dicarboxyethyl)-AMP = fumarate + AMP [RHEA:16853]
  (2S)-2-[5-amino-1-(5-phospho-beta-D-ribosyl)imidazole-4-carboxamido]succinate = 5-amino-1-(5-phospho-beta-D-ribosyl)imidazole-4-carboxamide + fumarate [RHEA:23920]

Pathway: AMP biosynthesis via de novo pathway (purine metabolism) in Lactobacillus porci.
